Pathway: Lysine degradation - Argiope bruennichi (wasp spider)
KEGG pathway abru00310
Organism: Argiope bruennichi (wasp spider) (Eukaryotes > Animals > other Arthropods > Chelicerates)
The steps and any description are KEGG's general ones. This genome's genes are matched to them by orthology.
Class: Metabolism > Amino acid metabolism

Lysine degradation, lysine => saccharopine => acetoacetyl-CoA (module M00032, partly present):
1) L-Lysine => N6-(L-1,3-Dicarboxypropyl)-L-lysine. N6-(L-1,3-Dicarboxypropyl)-L-lysine + NADP+ + H2O <=> L-Lysine + 2-Oxoglutarate + NADPH + H+ (R00716, EC 1.5.1.8). Catalysed by alpha-aminoadipic semialdehyde synthase: LKRSDH (129981903).
2) N6-(L-1,3-Dicarboxypropyl)-L-lysine <=> L-2-Aminoadipate 6-semialdehyde. N6-(L-1,3-Dicarboxypropyl)-L-lysine + NAD+ + H2O <=> L-Glutamate + L-2-Aminoadipate 6-semialdehyde + NADH + H+ (R02313, EC 1.5.1.9). Catalysed by alpha-aminoadipic semialdehyde synthase: LKRSDH.
3) L-2-Aminoadipate 6-semialdehyde => L-2-Aminoadipate. L-2-Aminoadipate 6-semialdehyde + NAD+ + H2O <=> L-2-Aminoadipate + NADH + H+ (R03102, EC 1.2.1.31). Catalysed by aldehyde dehydrogenase family 7 member A1: Aldh7A1 (129966856). Alternatively: L-2-Aminoadipate 6-semialdehyde + NADP+ + H2O <=> L-2-Aminoadipate + NADPH + H+ (R03103, EC 1.2.1.31). Catalysed by aldehyde dehydrogenase family 7 member A1: Aldh7A1.
4) L-2-Aminoadipate <=> 2-Oxoadipate. Reaction R01939. No gene is listed for this step.
5) 2-Oxoadipate + Enzyme N6-(lipoyl)lysine => [Dihydrolipoyllysine-residue succinyltransferase] S-glutaryldihydrolipoyllysine. 2-Oxoadipate + Enzyme N6-(lipoyl)lysine <=> [Dihydrolipoyllysine-residue succinyltransferase] S-glutaryldihydrolipoyllysine + CO2 (R01940, EC 1.2.4.-). Catalysed by 2-oxoadipate dehydrogenase E1 component: 129971221. Alternatively: 2-Oxoadipate + Thiamin diphosphate <=> 4-Carboxy-1-hydroxybutyryl-ThPP + CO2 (R13166, EC 1.2.4.-). Catalysed by 2-oxoadipate dehydrogenase E1 component: 129971221. Then: 4-Carboxy-1-hydroxybutyryl-ThPP + Enzyme N6-(lipoyl)lysine <=> [Dihydrolipoyllysine-residue succinyltransferase] S-glutaryldihydrolipoyllysine + Thiamin diphosphate (R13167, EC 1.2.4.-). Catalysed by 2-oxoadipate dehydrogenase E1 component: 129971221.
6) [Dihydrolipoyllysine-residue succinyltransferase] S-glutaryldihydrolipoyllysine => Glutaryl-CoA. Glutaryl-CoA + Enzyme N6-(dihydrolipoyl)lysine <=> CoA + [Dihydrolipoyllysine-residue succinyltransferase] S-glutaryldihydrolipoyllysine (R02571, EC 2.3.1.61). Catalysed by 2-oxoglutarate dehydrogenase E2 component (dihydrolipoamide succinyltransferase): 129966643.
- Alternative to steps 5-6: 2-Oxoadipate => Glutaryl-CoA. 2-Oxoadipate + CoA + NAD+ <=> Glutaryl-CoA + CO2 + NADH + H+ (R01933, EC 1.2.1.-). Catalysed by dihydrolipoyl dehydrogenase: 129988086; 2-oxoglutarate dehydrogenase E2 component (dihydrolipoamide succinyltransferase): 129966643; 2-oxoadipate dehydrogenase E1 component: 129971221.
7) New starting compound: Enzyme N6-(dihydrolipoyl)lysine => Enzyme N6-(lipoyl)lysine. Enzyme N6-(dihydrolipoyl)lysine + NAD+ <=> Enzyme N6-(lipoyl)lysine + NADH + H+ (R07618, EC 1.8.1.4). Catalysed by dihydrolipoyl dehydrogenase: 129988086.
8) From the product of step 6: Glutaryl-CoA => Crotonoyl-CoA. Glutaryl-CoA + Electron-transferring flavoprotein <=> Crotonoyl-CoA + Reduced electron-transferring flavoprotein + CO2 (R02488, EC 1.3.8.6). Catalysed by glutaryl-CoA dehydrogenase: 129983641.
9) Crotonoyl-CoA => (S)-3-Hydroxybutanoyl-CoA. (S)-3-Hydroxybutanoyl-CoA <=> Crotonoyl-CoA + H2O (R03026, EC 4.2.1.17). Catalysed by enoyl-CoA hydratase: 129962056; enoyl-CoA hydratase / long-chain 3-hydroxyacyl-CoA dehydrogenase: Mtpalpha (129981578).
10) (S)-3-Hydroxybutanoyl-CoA <=> Acetoacetyl-CoA. (S)-3-Hydroxybutanoyl-CoA + NAD+ <=> Acetoacetyl-CoA + NADH + H+ (R01975, EC 1.1.1.35). Catalysed by 3-hydroxyacyl-CoA dehydrogenase: 129972550.

Further reactions:
- Acetoacetyl-CoA => Acetyl-CoA. 2 Acetyl-CoA <=> CoA + Acetoacetyl-CoA (R00238, EC 2.3.1.9). Catalysed by acetyl-CoA C-acetyltransferase: Acat1 (129976257), 129981052.
- L-Pipecolate => (S)-2,3,4,5-Tetrahydropyridine-2-carboxylate. L-Pipecolate + Oxygen <=> (S)-2,3,4,5-Tetrahydropyridine-2-carboxylate + Hydrogen peroxide (R02204, EC 1.5.3.7). Catalysed by sarcosine oxidase / L-pipecolate oxidase: 129965954.
- Protein lysine => Procollagen 5-hydroxy-L-lysine. Protein lysine + 2-Oxoglutarate + Oxygen <=> Procollagen 5-hydroxy-L-lysine + Succinate + CO2 (R03376, EC 1.14.11.4). Catalysed by procollagen-lysine,2-oxoglutarate 5-dioxygenase, invertebrate: Plod (129965795).
- Procollagen 5-hydroxy-L-lysine => 5-(D-Galactosyloxy)-L-lysine-procollagen. UDP-alpha-D-galactose + Procollagen 5-hydroxy-L-lysine <=> UDP + 5-(D-Galactosyloxy)-L-lysine-procollagen (R03380, EC 2.4.1.50). Catalysed by collagen beta-1,O-galactosyltransferase: 129984642.
- L-Hydroxylysine => 5-Phosphooxy-L-lysine. GTP + L-Hydroxylysine <=> GDP + 5-Phosphooxy-L-lysine (R03378, EC 2.7.1.81). Catalysed by hydroxylysine kinase: 129987520, 129989355.
- Protein lysine => Protein N6-methyl-L-lysine. Protein lysine + S-Adenosyl-L-methionine <=> Protein N6-methyl-L-lysine + S-Adenosyl-L-homocysteine (R03875, EC 2.1.1.354, 2.1.1.355, 2.1.1.356, 2.1.1.357, 2.1.1.359, 2.1.1.360, 2.1.1.361, 2.1.1.367, 2.1.1.60). Catalysed by [histone H3]-lysine9 N-methyltransferase (ecotropic virus integration site 1 protein): 129957556; [histone H3]-lysine9 N-trimethyltransferase SUV39H: 129971436, 129972293, 129960866; [histone H3]-lysine9 N-trimethyltransferase EHMT: 129983767; [histone H3]-lysine36 N-trimethyltransferase: 129963284; [histone H3]-lysine36 N-dimethyltransferase NSD2: 129967042; [histone H3]-lysine4/36 N-trimethyltransferase SMYD: 129971476, 129963278; [histone H3]-lysine79 N-trimethyltransferase: gpp (129958474); [histone H4]-lysine20 N-methyltransferase SETD8: Set8 (129971399); [histone H3]-lysine27 N-trimethyltransferase EZH2: E(z) (129984254); [histone H3]-lysine36 N-dimethyltransferase SETMAR: 129957352, 129968796, 129959850, 129972507, 129962573, 129962807, 129963558; calmodulin-lysine N-methyltransferase: 129966420; [histone H3]-lysine4 N-trimethyltransferase PRDM7/9: 129974858.
- Protein N6-methyl-L-lysine => Protein N6,N6-dimethyl-L-lysine. S-Adenosyl-L-methionine + Protein N6-methyl-L-lysine <=> S-Adenosyl-L-homocysteine + Protein N6,N6-dimethyl-L-lysine (R04866, EC 2.1.1.354, 2.1.1.355, 2.1.1.356, 2.1.1.357, 2.1.1.359, 2.1.1.360, 2.1.1.362, 2.1.1.60). Catalysed by [histone H3]-lysine9 N-trimethyltransferase SUV39H: 129971436, 129972293, 129960866; [histone H3]-lysine9 N-trimethyltransferase EHMT: 129983767; [histone H3]-lysine36 N-trimethyltransferase: 129963284; [histone H3]-lysine36 N-dimethyltransferase NSD2: 129967042; [histone H3]-lysine4/36 N-trimethyltransferase SMYD: 129971476, 129963278; [histone H3]-lysine79 N-trimethyltransferase: gpp; [histone H4]-N-methyl-L-lysine20 N-methyltransferase: 129983978, 129958897; [histone H3]-lysine27 N-trimethyltransferase EZH2: E(z); [histone H3]-lysine36 N-dimethyltransferase SETMAR: 129957352, 129968796, 129959850, 129972507, 129962573, 129962807, 129963558; calmodulin-lysine N-methyltransferase: 129966420; [histone H3]-lysine4 N-trimethyltransferase PRDM7/9: 129974858.
- Protein N6,N6-dimethyl-L-lysine => Protein N6,N6,N6-trimethyl-L-lysine. S-Adenosyl-L-methionine + Protein N6,N6-dimethyl-L-lysine <=> S-Adenosyl-L-homocysteine + Protein N6,N6,N6-trimethyl-L-lysine (R04867, EC 2.1.1.354, 2.1.1.355, 2.1.1.356, 2.1.1.359, 2.1.1.360, 2.1.1.366, 2.1.1.60). Catalysed by [histone H3]-lysine9 N-trimethyltransferase SUV39H: 129971436, 129972293, 129960866; [histone H3]-lysine9 N-trimethyltransferase EHMT: 129983767; [histone H3]-N6,N6-dimethyl-lysine9 N-methyltransferase: egg (129981000); [histone H3]-lysine36 N-trimethyltransferase: 129963284; [histone H3]-lysine36 N-dimethyltransferase NSD2: 129967042; [histone H3]-lysine4/36 N-trimethyltransferase SMYD: 129971476, 129963278; [histone H3]-lysine79 N-trimethyltransferase: gpp; [histone H3]-lysine27 N-trimethyltransferase EZH2: E(z); calmodulin-lysine N-methyltransferase: 129966420; [histone H3]-lysine4 N-trimethyltransferase PRDM7/9: 129974858.
- 4-Trimethylammoniobutanal => 4-Trimethylammoniobutanoate. 4-Trimethylammoniobutanal + NAD+ + H2O <=> 4-Trimethylammoniobutanoate + NADH + H+ (R03283, EC 1.2.1.3, 1.2.1.47). Catalysed by aldehyde dehydrogenase (NAD+): 129966167, 129963712, 129964992; aldehyde dehydrogenase family 9 member A1: 129981061; aldehyde dehydrogenase family 7 member A1: Aldh7A1.
- 4-Trimethylammoniobutanoate => Carnitine. 4-Trimethylammoniobutanoate + 2-Oxoglutarate + Oxygen <=> Carnitine + Succinate + CO2 (R02397, EC 1.14.11.1). Catalysed by gamma-butyrobetaine dioxygenase: 129958237.

Compounds on the reference map, across all species:
Acetyl-CoA; 2-Oxoglutarate; Glycine; Succinate; L-Lysine; Thiamin diphosphate; Butanoyl-CoA; Acetoacetate; 2-Oxoadipate; Acetoacetyl-CoA; L-Pipecolate; 5-Aminopentanoate; N6-(L-1,3-Dicarboxypropyl)-L-lysine; (S)-2,3,4,5-Tetrahydropyridine-2-carboxylate; Carnitine; Glutarate; Glutaryl-CoA; D-Lysine; Crotonoyl-CoA; L-2-Aminoadipate; 5-Aminopentanamide; (R)-2-Hydroxyglutarate; (3S)-3,6-Diaminohexanoate; (S)-3-Hydroxybutanoyl-CoA; 4-Trimethylammoniobutanal; 4-Trimethylammoniobutanoate; (3S,5S)-3,5-Diaminohexanoate; Procollagen 5-hydroxy-L-lysine; (3S)-3-Hydroxy-N6,N6,N6-trimethyl-L-lysine; Cadaverine; Protein lysine; N6-Acetyl-L-lysine; 5-Acetamidopentanoate; (S)-2-Hydroxyglutarate; 6-Amino-2-oxohexanoate; 5-Oxopentanoate; 5-Phosphooxy-L-lysine; (S)-5-Amino-3-oxohexanoic acid; N6,N6,N6-Trimethyl-L-lysine; D-Lysopine; L-2-Aminoadipate 6-semialdehyde; Delta1-Piperideine-2-carboxylate; 5-(D-Galactosyloxy)-L-lysine-procollagen; (2R,5S)-2,5-Diaminohexanoate; L-3-Aminobutyryl-CoA; Protein N6-methyl-L-lysine; Protein N6,N6-dimethyl-L-lysine; Protein N6,N6,N6-trimethyl-L-lysine; 6-Acetamido-2-oxohexanoate; 2-Amino-5-oxohexanoate; [Dihydrolipoyllysine-residue succinyltransferase] S-glutaryldihydrolipoyllysine; 5-Aminopentanal; Enzyme N6-(lipoyl)lysine; Enzyme N6-(dihydrolipoyl)lysine; L-Hydroxylysine; 4-Carboxy-1-hydroxybutyryl-ThPP

Related pathways:
- Citrate cycle (TCA cycle); Biotin metabolism
